Methylglyoxal Metabolism in Pseudoalteromonas luteoviolacea S4054249
Subsystem of EMBL GEMs Pseudoalteromonas luteoviolacea S4054249, a genome-scale metabolic model of Pseudoalteromonas luteoviolacea S4054249. It holds 4 reactions and 6 genes.
The model file names no subsystems; reactions are grouped by the subsystem or pathway that their identifiers have in BiGG, VMH, KEGG or MetaCyc, so a group may be only a fragment of its pathway.

1. Methylglyoxal synthase (MGSA), EC 4.2.3.3
   Dihydroxyacetone phosphate → Methylglyoxal + Phosphate  (cytosol)
   Genes: WP_046356617.1 (can also be spontaneous)

2. L-Lactaldehyde:NADP+ 1-oxidoreductase (LALDO3), EC 1.2.1.49
   H+ + Methylglyoxal + NADPH → L-Lactaldehyde + NADP+  (cytosol)

3. Lactoylglutathione lyase (LGTHL), EC 4.4.1.5
   Reduced glutathione + Methylglyoxal → (R)-S-Lactoylglutathione  (cytosol)
   Genes: WP_046356850.1 or WP_046358155.1 or WP_046358274.1

4. Hydroxyacylglutathione hydrolase (GLYOX), EC 3.1.2.6
   H2O + (R)-S-Lactoylglutathione → Reduced glutathione + H+ + D-Lactate  (cytosol)
   Genes: WP_046354356.1 or WP_046355058.1